Hexose metabolism in Rheinheimera lutimaris

Class: Carbohydrate metabolism. Proteins placed by automatic annotation (unreviewed entries).

Member: aldose 1-epimerase (EC 5.1.3.3). Genes: HRH59_01200 (A0A7Y5AMM2), HRH59_00760 (A0A7Y5AND5)
  alpha-D-glucose = beta-D-glucose [RHEA:10264]
Other members. Genes: HRH59_04430 (A0A7Y5EK74)
